Pathway: Ribosome - Cryptococcus deuterogattii
KEGG pathway cdeu03010
Organism: Cryptococcus deuterogattii (Eukaryotes > Fungi > Basidiomycetes > Tremellomycetes)
Genes are placed on KEGG's reference pathway by orthology. The organism may not use every step.
Class: Genetic Information Processing > Translation

## Genes
- CNBG_2923: 40S ribosomal protein S0 [K02998]
- CNBG_1959: 40S ribosomal protein S2 [K02981]
- CNBG_0439: 40S ribosomal protein S3 [K02985]
- CNBG_5466: 40S ribosomal protein S1 [K02984]
- CNBG_1288: 40S ribosomal protein S4-A [K02987]
- CNBG_2962: 40S ribosomal protein S5 [K02989]
- CNBG_0720: 30S small subunit ribosomal protein S6e [K02991]
- CNBG_2617: 30S small subunit ribosomal protein S7e [K02993]
- CNBG_2387: ribosomal protein S8.e [K02995]
- CNBG_4042: 40S ribosomal protein S9 [K02997]
- CNBG_1730: 30S small subunit ribosomal protein S10e [K02947]
- CNBG_1258: 40S ribosomal protein S11 [K02949]
- CNBG_3411: 30S small subunit ribosomal protein S12e [K02951]
- CNBG_0721: 40S ribosomal protein [K02953]
- CNBG_1643: 40S ribosomal protein S14 [K02955]
- CNBG_1932: 40S ribosomal protein S15 [K02958]
- CNBG_2994: 40S ribosomal protein S22-A [K02957]
- CNBG_0179: 40S ribosomal protein S16 [K02960]
- CNBG_0739: 40S ribosomal protein S17 [K02962]
- CNBG_9631: 40S ribosomal protein S18-A [K02964]
- CNBG_3641: 30S small subunit ribosomal protein S19e [K02966]
- CNBG_3813: 40S ribosomal protein S20 [K02969]
- CNBG_0867: 30S small subunit ribosomal protein S21e [K02971]
- CNBG_2455: 40S ribosomal protein S23 [K02973]
- CNBG_0896: 30S small subunit ribosomal protein S24e [K02974]
- CNBG_4071: 30S small subunit ribosomal protein S25e [K02975]
- CNBG_4346: 40S ribosomal protein S26 [K02976]
- CNBG_2296: 40S ribosomal protein S27 [K02978]
- CNBG_0751: 30S small subunit ribosomal protein S27Ae [K02977]
- CNBG_5911: 40S ribosomal protein S28 [K02979]
- CNBG_3465: 40S ribosomal protein S29 [K02980]
- CNBG_1119: 40S ribosomal protein S30 [K02983]
- CNBG_4396: guanine nucleotide-binding protein subunit beta-like protein [K14753]
- CNBG_0909: 30S small subunit ribosomal protein S2 [K02967]
- CNBG_5484: nam9 protein [K02986]
- CNBG_1780: 30S small subunit ribosomal protein S5 [K02988]
- CNBG_5285: ribosomal protein S6 [K02990]
- CNBG_9437: uncharacterized protein [K02992]
- CNBG_4364: 30S small subunit ribosomal protein S8 [K02994]
- CNBG_2250: uncharacterized protein [K02996]
- CNBG_2718: uncharacterized protein [K02948]
- CNBG_4992: ribosomal protein S12 [K02950]
- CNBG_4581: 30S small subunit ribosomal protein S13 [K02952]
- CNBG_0193: uncharacterized protein [K02954]
- CNBG_3225: 30S small subunit ribosomal protein S15 [K02956]
- CNBG_3140: ribosomal protein S16 [K02959]
- CNBG_3489: 30S small subunit ribosomal protein S17 [K02961]
- CNBG_2610: ribosomal protein S18 [K02963]
- CNBG_3084: ribosomal protein S19 [K02965]
- CNBG_0704: uncharacterized protein [K17402]
- CNBG_1403: mitochondrial carrier protein [K17408]
- CNBG_2419: uncharacterized protein [K17411]
- CNBG_9352: uncharacterized protein [K17413]
- CNBG_9691: uncharacterized protein [K27290]
- CNBG_6181: uncharacterized protein [K17417]
- CNBG_3058: 60S ribosomal protein L3 [K02925]
- CNBG_5603: 50S small subunit ribosomal protein L4e [K02930]
- CNBG_3571: 50S small subunit ribosomal protein L5e [K02932]
- CNBG_5375: 50S small subunit ribosomal protein L6e [K02934]
- CNBG_1273: 50S small subunit ribosomal protein L7e [K02937]
- CNBG_4317: uncharacterized protein [K02936]
- CNBG_5762: 60S ribosomal protein L2-B [K02938]
- CNBG_0519: 50S small subunit ribosomal protein L9e [K02940]
- CNBG_0140: 60S ribosomal protein L10-like protein [K02866]
- CNBG_5292: 60S ribosomal protein L1-A [K02865]
- CNBG_5839: 60S ribosomal protein L11 [K02868]
- CNBG_3948: 60S ribosomal protein L12 [K02870]
- CNBG_4805: 50S small subunit ribosomal protein L13e [K02873]
- CNBG_4932: ribosomal protein L13 [K02872]
- CNBG_5635: 50S small subunit ribosomal protein L14e [K02875]
- CNBG_3943: 60S ribosomal protein L15-A [K02877]
- CNBG_5013: ribosomal protein L22 [K02880]
- CNBG_0793: 60S ribosomal protein L18-A [K02883]
- CNBG_5992: 50S small subunit ribosomal protein L18Ae [K02882]
- CNBG_2614: 50S small subunit ribosomal protein L19e [K02885]
- CNBG_9399: 50S small subunit ribosomal protein L21e [K02889]
- CNBG_5879: 50S small subunit ribosomal protein L22e [K02891]
- CNBG_2976: 60S ribosomal protein L23 [K02894]
- CNBG_10012: uncharacterized protein [K02893]
- CNBG_2316: 50S small subunit ribosomal protein L24e [K02896]
- CNBG_3337: 50S small subunit ribosomal protein L24e [K02896]
- CNBG_5454: ribosomal protein L24 [K02898]
- CNBG_1151: 50S small subunit ribosomal protein L27e [K02901]
- CNBG_0148: 50S small subunit ribosomal protein L27Ae [K02900]
- CNBG_5412: 50S small subunit ribosomal protein L28e [K02903]
- CNBG_2368: 60S ribosomal protein L29 [K02905]
- CNBG_0335: 60S ribosomal protein [K02908]
- CNBG_1225: 50S small subunit ribosomal protein L31e [K02910]
- CNBG_4924: 60S ribosomal protein L32 [K02912]
- CNBG_1117: 50S small subunit ribosomal protein L34e [K02915]
- CNBG_1160: ribosomal protein L29 [K02918]
- CNBG_1744: 50S small subunit ribosomal protein L33-b [K02917]
- CNBG_2105: 50S small subunit ribosomal protein L36e [K02920]
- CNBG_3655: 60S ribosomal protein L37-A [K02922]
- CNBG_5461: 60S ribosomal protein L37a [K02921]
- CNBG_4316: uncharacterized protein [K02923]
- CNBG_5859: 60S ribosomal protein L39 [K02924]
- CNBG_0225: ubiquitin-40S ribosomal protein S27a [K02927]
- CNBG_5810: 60S ribosomal protein L44 [K02929]
- CNBG_2051: 50S small subunit ribosomal protein LP0 [K02941]
- CNBG_1274: 60S acidic ribosomal protein P1 [K02942]
- CNBG_1782: 60S acidic ribosomal protein P2 [K02943]
- CNBG_3343: 50S small subunit ribosomal protein L1 [K02863]
- CNBG_4066: 50S small subunit ribosomal protein L2 [K02886]
- CNBG_3990: 50S ribosomal protein L3 [K02906]
- CNBG_0178: 50S ribosomal protein L4 [K02926]
- CNBG_3795: 50S small subunit ribosomal protein L7 [K02931]
- CNBG_2336: 50S small subunit ribosomal protein L6 [K02933]
- CNBG_5507: uncharacterized protein [K02864]
- CNBG_0095: ribosomal protein L11 [K02867]
- CNBG_1584: 50S small subunit ribosomal protein L7/L12 [K02935]
- CNBG_1528: ribosomal protein L13 [K02871]
- CNBG_2864: ribosomal protein L15 [K02876]
- CNBG_0888: ribosomal protein L17 [K02879]
- CNBG_5189: 50S small subunit ribosomal protein L22 [K02890]
- CNBG_0949: uncharacterized protein [K02892]
- CNBG_2952: uncharacterized protein [K02895]
- CNBG_10026: uncharacterized protein [K02899]
- CNBG_5293: uncharacterized protein [K02902]
- CNBG_3850: ribosomal protein L32 [K02911]
- CNBG_9716: uncharacterized protein [K02913]
- CNBG_0444: ribosomal protein L34 [K02914]
- CNBG_1411: ribosomal protein L35 [K02916]
- CNBG_2978: 50S ribosomal protein L36 [K02919]
- CNBG_4597: uncharacterized protein [K17421]
- CNBG_0974: uncharacterized protein [K17422]
- CNBG_2811: uncharacterized protein [K17424]
- CNBG_3538: uncharacterized protein [K17425; EC 3.1.26.-]
- CNBG_3492: uncharacterized protein [K17427]
- CNBG_2758: uncharacterized protein [K17428]
- CNBG_3558: uncharacterized protein [K17430]
- CNBG_0991: 50S small subunit ribosomal protein L37 [K17435]
- CNBG_1633: uncharacterized protein [K17438]
- CNBG_2476: uncharacterized protein [K17439]
- CNBG_5186: uncharacterized protein [K17440]
